Pathway: Carbapenem biosynthesis - Streptococcus iniae ISNO
KEGG pathway sio00332
Organism: Streptococcus iniae ISNO (Prokaryotes > Bacteria > Bacilli > Streptococcus)
Derived from the reference map by orthology, which does not show that the pathway is active here.
Class: Metabolism > Biosynthesis of other secondary metabolites

Carbapenems are broad-spectrum beta-lactam antibiotics, which are often considered as the antibiotics of last resort. A naturally occurring carbapenem, thienamycin, was first discovered in Streptomyces cattleya. This diagram shows how a simple carbapenem, carbapenem-3-carboxylate, is synthesized from malonyl-CoA and pyrroline-5-carboxylate. For structurally complex carbapenems, such as thienamycin, olivanic acid, epi-thienamycin and carbapenems of the OA-6129 group, uncertainty remains about the mechanism and timing for the inversion of the C-5 carbapenam bridgehead, the desaturation of the C-2/C-3 bond and the attachment of the C-2 and C-6 side chains.

Reactions:
- L-Glutamate => L-Glutamyl 5-phosphate. ATP + L-Glutamate <=> ADP + L-Glutamyl 5-phosphate (R00239, EC 2.7.2.11). Catalysed by glutamate 5-kinase: DW64_07880.
- L-Glutamyl 5-phosphate => L-Glutamate 5-semialdehyde. L-Glutamate 5-semialdehyde + Orthophosphate + NADP+ <=> L-Glutamyl 5-phosphate + NADPH + H+ (R03313, EC 1.2.1.41). Catalysed by glutamate-5-semialdehyde dehydrogenase: DW64_07875.
